Organism: Eucalyptus grandis. PlantSEED functional roles with their genes and reactions; genes were assigned by protein similarity to curated Arabidopsis enzymes.

2-keto-3-deoxy-D-arabino-heptulosonate-7-phosphate synthase II (EC 2.5.1.54)
  genes: Eucgr.G00854.1, Eucgr.L02803.1, Eucgr.I00519.1, Eucgr.F00366.1, Eucgr.H04748.1
  H2O + Phosphoenolpyruvate + D-Erythrose4-phosphate => Phosphate + DAHP
3-dehydroquinate synthase (EC 4.2.3.4)
  genes: Eucgr.J02467.1
  DAHP => Phosphate + 5-Dehydroquinate
3-dehydroquinate dehydratase I (EC 4.2.1.10)
  genes: Eucgr.H04428.1, Eucgr.J00263.1, Eucgr.H04427.1, Eucgr.H01214.1, Eucgr.B01770.1
  5-Dehydroquinate <=> H2O + 3-Dehydroshikimate
Shikimate 5-dehydrogenase I alpha (EC 1.1.1.25)
  genes: Eucgr.H04428.1, Eucgr.J00263.1, Eucgr.H04427.1, Eucgr.H01214.1, Eucgr.B01770.1
  NADP + Shikimate <=> NADPH + H+ + 3-Dehydroshikimate
Shikimate kinase I (EC 2.7.1.71)
  genes: Eucgr.I00321.1, Eucgr.F02664.1
  ATP + Shikimate <=> ADP + H+ + 3-phosphoshikimate
5-Enolpyruvylshikimate-3-phosphate synthase (EC 2.5.1.19)
  genes: Eucgr.D02465.1
  Phosphoenolpyruvate + 3-phosphoshikimate <=> Phosphate + 5-O--1-Carboxyvinyl-3-phosphoshikimate
Chorismate synthase (EC 4.2.3.5)
  genes: Eucgr.J01090.1, Eucgr.G02824.1
  5-O--1-Carboxyvinyl-3-phosphoshikimate => Phosphate + Chorismate

PlantSEED subsystem: Chorismate biosynthesis.
Class: Amino acids
MetaCyc pathways covered: chorismate biosynthesis I; chorismate biosynthesis from 3-dehydroquinate